Ubiquinone biosynthesis in Thermoanaerobacter kivui

Class: Cofactor biosynthesis. Proteins placed by automatic annotation (unreviewed entries).

Other members. Genes: TKV_c11430 (A0A097AR71), TKV_c17150 (A0A097AST0)
